Organism: Mimulus guttatus
Source: MguttatusCyc enzyme list, placed on PMN pathways by enzyme name (computationally predicted pathway/genome database)

Reaction steps:
1. 2-oxoglutarate + a [2-oxoglutarate dehydrogenase E2 protein] N6-lipoyl-L-lysine + H+ => a [2-oxoglutarate dehydrogenase E2 protein] N6-S-succinyldihydrolipoyl-L-lysine + CO2 (EC 1.2.4.2)
   enzyme: 2-oxoglutarate decarboxylase, encoded by Migut.B01245, Migut.N01857
   follows step 3
2. coenzyme A + a [2-oxoglutarate dehydrogenase E2 protein] N6-S-succinyldihydrolipoyl-L-lysine => succinyl-CoA + a [2-oxoglutarate dehydrogenase E2 protein] N6-dihydrolipoyl-L-lysine (EC 2.3.1.61)
   enzyme: dihydrolipoyltranssuccinylase, encoded by Migut.D02131, Migut.J00796
3. a [2-oxoglutarate dehydrogenase E2 protein] N6-dihydrolipoyl-L-lysine + NAD+ => a [2-oxoglutarate dehydrogenase E2 protein] N6-lipoyl-L-lysine + NADH + H+ (EC 1.8.1.4)
   no enzyme is linked to this step in the database

Genes (4): Migut.B01245, Migut.N01857, Migut.D02131, Migut.J00796

Pathway name: 2-oxoglutarate decarboxylation to succinyl-CoA

Identifier: PWY-5084
Synonyms: 2-oxoglutarate dehydrogenase complex; 2-ketoglutarate dehydrogenase complex; 2-oxoglutarate dehydrogenase system; 2-ketoglutarate dehydrogenase system; α-ketoglutarate dehydrogenase system
Pathway class: Respiration
Evidence in the reference record: experimental

Summary (from the reference record of this pathway):
General Information: 2-oxo acid dehydrogenase complexes convert 2-oxo acids to the corresponding acyl-CoA derivatives and produce NADH and CO2 in an irreversible reaction. Five members of this family are known at present, including the pyruvate decarboxylase complex (PDHC, see pyruvate decarboxylation to acetyl CoA), the α-ketoglutarate dehydrogenase complex (OGDHC; this pathway) and the glycine decarboxylase complex (GDHC; see photorespiration). They all function at strategic points in (usually aerobic) catabolic pathways and are subject to stringent control [PMID 9655933]. With the exception of GDHC, the 2-oxo acid dehydrogenase complexes share a common structure. They consist of three main components, namely a 2-oxo acid dehydrogenase (E1), a dihydrolipoamide acyltransferase (E2), and dihydrolipoamide dehydrogenase (E3). In mitochondria, the E1 component is a heterodimer composed of two subunits. E1, which contains a thiamin diphosphate cofactor, catalyzes the binding of the 2-oxo acid to the lipoyl group of E2, which then transfers an acyl group (the nature of the acyl group depends on the particular enzyme) to coenzyme A, forming an acyl-CoA, while reducing the lipoyl group to dihydrolipoyl. E3 then transfers the protons to NAD+, forming NADH and restoring the dihydrolipoyllysine group back to lipoyllysine. The pathway illustrated here presents the reactions catalyzed by the α-ketoglutarate dehydrogenase complex, a key enzyme of the TCA cycle II (plants and fungi). These reactions are summarized by the general reaction 2-oxoglutarate + coenzyme A + NAD+ → succinyl-CoA + CO2 + NADH.
